One subsystem of EMBL GEMs Psychrilyobacter atlanticus DSM 19335, a genome-scale metabolic model of Psychrilyobacter atlanticus DSM 19335: 7 reactions and 14 genes.
The model file names no subsystems; reactions are grouped by the subsystem or pathway that their identifiers have in BiGG, VMH, KEGG or MetaCyc, so a group may be only a fragment of its pathway.

- 2 Fe3+ [extracellular space] + Ubiquinol [cytosol] → 2 Fe2+ [extracellular space] + 2 H+ [extracellular space] + Ubiquinone [cytosol]. Quinon:iron(III) oxidoreductase, no gene assigned.
- 3 H+ [cytosol] + Nicotinamide adenine dinucleotide - reduced [cytosol] + Ubiquinone [cytosol] → Nicotinamide adenine dinucleotide [cytosol] + 2 H+ [extracellular space] + Ubiquinol [cytosol]. NADH dehydrogenase, encoded by WP_028856687.1 or WP_028856899.1 or WP_037029898.1.
- 3 H+ + Nicotinamide adenine dinucleotide - reduced + Ferredoxin (reduced form 4:2) → 2 H2 + Nicotinamide adenine dinucleotide + Ferredoxin (oxidized form 4:2) in the cytosol. Ferredoxin NADH linked hydrogenase, encoded by (WP_028855440.1 and WP_028856901.1 and WP_037029898.1) or (WP_028856758.1 and WP_028856759.1 and WP_028856761.1).
- 2 H2 + Nicotinamide adenine dinucleotide phosphate + Ferredoxin (oxidized form 4:2) ⇌ 3 H+ + Nicotinamide adenine dinucleotide phosphate - reduced + Ferredoxin (reduced form 4:2) in the cytosol. Ferredoxin NADPH linked hydrogenase, encoded by WP_028856758.1 and WP_028856759.1 and WP_028856761.1.
- Flavin adenine dinucleotide reduced + 2 Nicotinamide adenine dinucleotide + Ferredoxin (reduced form 4:2) ⇌ Flavin adenine dinucleotide oxidized + 2 Nicotinamide adenine dinucleotide - reduced + Ferredoxin (oxidized form 4:2) in the cytosol. NAD:FAD oxidoreductase, encoded by (WP_028854831.1 and WP_028854832.1) or (WP_028854831.1 and WP_028857628.1).
- Nicotinamide adenine dinucleotide - reduced + 2 Rubredoxin oxidized → H+ + Nicotinamide adenine dinucleotide + 2 Rubredoxin reduced in the cytosol. Rubredoxin oxidoreductase, encoded by WP_028855294.1 and WP_084140757.1.
- 4 H+ + O2 + 4 Rubredoxin reduced → 2 H2O + 4 Rubredoxin oxidized in the cytosol. Rubredoxin oxygen reductase, encoded by WP_028857591.1 and WP_084140757.1.

Genes: WP_028855440.1, WP_028856901.1, WP_037029898.1, WP_028856758.1, WP_028856759.1, WP_028856761.1, WP_028854831.1, WP_028854832.1, WP_028857628.1, WP_028856687.1, WP_028856899.1, WP_028855294.1, WP_084140757.1, WP_028857591.1

Subsystem: Energy Metabolism